One subsystem of EMBL GEMs Acidomonas methanolica NBRC 104435 MB58, a genome-scale metabolic model of Acidomonas methanolica NBRC 104435 MB58: 3 reactions and 1 gene.
The model file names no subsystems; reactions are grouped by the subsystem or pathway that their identifiers have in BiGG, VMH, KEGG or MetaCyc, so a group may be only a fragment of its pathway.

1. Betaine-aldehyde dehydrogenase, EC 1.2.1.8
   Betaine aldehyde + H2O + NAD+ => Glycine betaine + 2 H+ + NADH  (cytosol)
   Genes: WP_042055151.1

2. Betaine-homocysteine S-methyltransferase, EC 2.1.1.5
   Glycine betaine + L-Homocysteine => L-Methionine + N,N-Dimethylglycine  (cytosol)

3. DMGDH
   FAD + H2O + N,N-Dimethylglycine <=> FADH2 + Formaldehyde + Sarcosine  (cytosol)

Subsystem: Glycine, serine and threonine metabolism